# External stimuli response > pathogen > defense mechanisms > systemic acquired resistance (SAR) > pipecolic acid metabolism

Organism: Fragaria vesca
Source: MapMan bin assignment (PLAZA 5.0)

External stimuli response > pathogen > defense mechanisms > systemic acquired resistance (SAR) > pipecolic acid metabolism > aminotransferase (ALD1) (2):
- FvH4_5g30860
- FvH4_5g38260

External stimuli response > pathogen > defense mechanisms > systemic acquired resistance (SAR) > pipecolic acid metabolism > cyclodeaminase (SARD4) (1):
- FvH4_7g30420

External stimuli response > pathogen > defense mechanisms > systemic acquired resistance (SAR) > pipecolic acid metabolism > pipecolate N-hydroxylase (FMO1) (2):
FvH4_2g37000, FvH4_1g09240

External stimuli response > pathogen > defense mechanisms > systemic acquired resistance (SAR) > pipecolic acid metabolism > pipecolate oxidase (SOX) (1):
FvH4_2g36660

Identifier: 26.9.3.1.5
Parent bin: External stimuli response > pathogen > defense mechanisms > systemic acquired resistance (SAR)
Child terms with annotated genes: External stimuli response > pathogen > defense mechanisms > systemic acquired resistance (SAR) > pipecolic acid metabolism > aminotransferase (ALD1) (2); External stimuli response > pathogen > defense mechanisms > systemic acquired resistance (SAR) > pipecolic acid metabolism > cyclodeaminase (SARD4) (1); External stimuli response > pathogen > defense mechanisms > systemic acquired resistance (SAR) > pipecolic acid metabolism > pipecolate N-hydroxylase (FMO1) (2); External stimuli response > pathogen > defense mechanisms > systemic acquired resistance (SAR) > pipecolic acid metabolism > pipecolate oxidase (SOX) (1)
